Riboflavin biosynthesis in Acidihalobacter aeolianus

Class: Cofactor biosynthesis. Proteins placed by automatic annotation (unreviewed entries).

Sub-pathway: 2-hydroxy-3-oxobutyl phosphate from D-ribulose 5-phosphate
Step 1 of 1: 3,4-dihydroxy-2-butanone-4-phosphate synthase (EC 4.1.99.12). Genes: ribB (BJI67_04765, A0A1D8K681)
  D-ribulose 5-phosphate = (2S)-2-hydroxy-3-oxobutyl phosphate + formate + H(+) [RHEA:18457]

Sub-pathway: 5-amino-6-(D-ribitylamino)uracil from GTP
Step 2 of 4: diaminohydroxyphosphoribosylaminopyrimidine deaminase (EC 3.5.4.26); 5-amino-6-(5-phosphoribosylamino)uracil reductase (EC 1.1.1.193). Genes: BJI67_04755 (A0A1D8KBV9)
  2,5-diamino-6-hydroxy-4-(5-phosphoribosylamino)-pyrimidine + H2O + H(+) = 5-amino-6-(5-phospho-D-ribosylamino)uracil + NH4(+) [RHEA:21868]
  5-amino-6-(5-phospho-D-ribitylamino)uracil + NADP(+) = 5-amino-6-(5-phospho-D-ribosylamino)uracil + NADPH + H(+) [RHEA:17845]

Sub-pathway: riboflavin from 2-hydroxy-3-oxobutyl phosphate and 5-amino-6-(D-ribitylamino)uracil
Step 1 of 2: 6,7-dimethyl-8-ribityllumazine synthase (EC 2.5.1.78). Genes: ribH (BJI67_04780, A0A1D8K6A9)
  (2S)-2-hydroxy-3-oxobutyl phosphate + 5-amino-6-(D-ribitylamino)uracil = 6,7-dimethyl-8-(1-D-ribityl)lumazine + phosphate + 2 H2O + H(+) [RHEA:26152]
